Organism: Streptomyces griseoloalbus. Proteins placed by automatic annotation (unreviewed entries).

Sub-pathway: carbamoyl phosphate from L-arginine
Step 1 of 2: arginine deiminase (EC 3.5.3.6). Genes: arcA (FHS32_001503, A0A7W8F8W3)
  L-arginine + H2O = L-citrulline + NH4(+) [RHEA:19597]

Pathway: L-arginine degradation via ADI pathway (amino-acid degradation) in Streptomyces griseoloalbus.
